D-Amino acid metabolism - Methanobacterium paludis
KEGG pathway mew00470
Organism: Methanobacterium paludis (Prokaryotes > Archaea > Methanobacteriota > Methanobacterium)
Projected from a reference pathway through KEGG orthologs, so not all of it need apply to this organism.
Class: Metabolism > Metabolism of other amino acids

## Reactions
* D-Glutamine => D-Glutamate. D-Glutamine + H2O <=> D-Glutamate + Ammonia (R01579, EC 3.5.1.2). Catalysed by phosphoribosylformylglycinamidine synthase subunit PurQ / glutaminase: MSWAN_0495.
* D-Glutamate => UDP-N-acetylmuramoyl-L-alanyl-D-glutamate. ATP + UDP-N-acetylmuramoyl-L-alanine + D-Glutamate <=> ADP + Orthophosphate + UDP-N-acetylmuramoyl-L-alanyl-D-glutamate (R02783, EC 6.3.2.9). Catalysed by UDP-N-acetylmuramoylalanine--D-glutamate ligase: MSWAN_0381.
* LL-2,6-Diaminoheptanedioate <=> meso-2,6-Diaminoheptanedioate (R02735, EC 5.1.1.7). Catalysed by diaminopimelate epimerase: MSWAN_2400.
* meso-2,6-Diaminoheptanedioate => L-Lysine. meso-2,6-Diaminoheptanedioate <=> L-Lysine + CO2 (R00451, EC 4.1.1.20). Catalysed by diaminopimelate decarboxylase: MSWAN_2399.
